(S)-allantoin degradation in Pseudonocardia hydrocarbonoxydans

Class: Nitrogen metabolism. Proteins placed by automatic annotation (unreviewed entries).

Sub-pathway: (S)-ureidoglycolate from allantoate (aminidohydrolase route)
Step 1 of 1: allantoicase (EC 3.5.3.4). Genes: alc (PHY01_38690, A0A4Y3WW43)
  allantoate + H2O = (S)-ureidoglycolate + urea [RHEA:11016]
